Organism: Colletotrichum plurivorum. Proteins placed by automatic annotation (unreviewed entries).

Sub-pathway: succinate from succinyl-CoA (ligase route)
Step 1 of 1: succinate--CoA ligase (ADP-forming) (EC 6.2.1.5). Genes: CPLU01_14177 (A0A8H6JM68), CPLU01_04640 (A0A8H6NJC3)
  succinate + ATP + CoA = succinyl-CoA + ADP + phosphate [RHEA:17661]

Sub-pathway: fumarate from succinate (eukaryal route)
Step 1 of 1: succinate dehydrogenase (EC 1.3.5.1). Genes: CPLU01_02957 (A0A8H6NLB0), CPLU01_00799 (A0A8H6NRK5)
  a quinone + succinate = fumarate + a quinol [RHEA:40523]

Not placed at a step:
Other members. Genes: CPLU01_10910 (A0A8H6N9F6)

Pathway: tricarboxylic acid cycle (carbohydrate metabolism) in Colletotrichum plurivorum.
